IMP biosynthesis via de novo pathway in Desulfobotulus alkaliphilus

Class: Purine metabolism. Proteins placed by automatic annotation (unreviewed entries).

Sub-pathway: N(1)-(5-phospho-D-ribosyl)glycinamide from 5-phospho-alpha-D-ribose 1-diphosphate
Step 1 of 2: amidophosphoribosyltransferase (EC 2.4.2.14). Genes: LZ24_01660 (A0A562RT85), purF (LZ24_00737, A0A562S412)
  5-phospho-beta-D-ribosylamine + L-glutamate + diphosphate = 5-phospho-alpha-D-ribose 1-diphosphate + L-glutamine + H2O [RHEA:14905]
Step 2 of 2: phosphoribosylamine--glycine ligase (EC 6.3.4.13); 5-(carboxyamino)imidazole ribonucleotide mutase (EC 5.4.99.18). Genes: purE (LZ24_00656, A0A562S342)
  5-phospho-beta-D-ribosylamine + glycine + ATP = N(1)-(5-phospho-beta-D-ribosyl)glycinamide + ADP + phosphate + H(+) [RHEA:17453]
  5-carboxyamino-1-(5-phospho-D-ribosyl)imidazole + H(+) = 5-amino-1-(5-phospho-D-ribosyl)imidazole-4-carboxylate [RHEA:13193]

Sub-pathway: N(2)-formyl-N(1)-(5-phospho-D-ribosyl)glycinamide from N(1)-(5-phospho-D-ribosyl)glycinamide (10-formyl THF route)
Step 1 of 1: phosphoribosylglycinamide formyltransferase 1 (EC 2.1.2.2). Genes: purN (LZ24_00418, A0A562S8P0)
  N(1)-(5-phospho-beta-D-ribosyl)glycinamide + (6R)-10-formyltetrahydrofolate = N(2)-formyl-N(1)-(5-phospho-beta-D-ribosyl)glycinamide + (6S)-5,6,7,8-tetrahydrofolate + H(+) [RHEA:15053]

Sub-pathway: N(2)-formyl-N(1)-(5-phospho-D-ribosyl)glycinamide from N(1)-(5-phospho-D-ribosyl)glycinamide (formate route)
Step 1 of 1: phosphoribosylglycinamide formyltransferase 2 (EC 6.3.1.21). Genes: purT (LZ24_00745, A0A562S3F9)
  N(1)-(5-phospho-beta-D-ribosyl)glycinamide + formate + ATP = N(2)-formyl-N(1)-(5-phospho-beta-D-ribosyl)glycinamide + ADP + phosphate + H(+) [RHEA:24829]

Sub-pathway: 5-amino-1-(5-phospho-D-ribosyl)imidazole from N(2)-formyl-N(1)-(5-phospho-D-ribosyl)glycinamide
Step 1 of 2: phosphoribosylformylglycinamidine synthase (EC 6.3.5.3). Genes: purL (LZ24_00231, A0A562S7L4)
  N(2)-formyl-N(1)-(5-phospho-beta-D-ribosyl)glycinamide + L-glutamine + ATP + H2O = 2-formamido-N(1)-(5-O-phospho-beta-D-ribosyl)acetamidine + L-glutamate + ADP + phosphate + H(+) [RHEA:17129]
Step 2 of 2: phosphoribosylformylglycinamidine cyclo-ligase (EC 6.3.3.1). Genes: purM (LZ24_02372, A0A562RKG1)
  2-formamido-N(1)-(5-O-phospho-beta-D-ribosyl)acetamidine + ATP = 5-amino-1-(5-phospho-beta-D-ribosyl)imidazole + ADP + phosphate + H(+) [RHEA:23032]

Sub-pathway: 5-amino-1-(5-phospho-D-ribosyl)imidazole-4-carboxylate from 5-amino-1-(5-phospho-D-ribosyl)imidazole (N5-CAIR route)
Step 1 of 2: 5-(carboxyamino)imidazole ribonucleotide synthase (EC 6.3.4.18). Genes: purK (LZ24_00255, A0A562S7P4)
  5-amino-1-(5-phospho-beta-D-ribosyl)imidazole + hydrogencarbonate + ATP = 5-carboxyamino-1-(5-phospho-D-ribosyl)imidazole + ADP + phosphate + 2 H(+) [RHEA:19317]
Step 2 of 2: 5-(carboxyamino)imidazole ribonucleotide mutase (EC 5.4.99.18). Genes: purE (LZ24_00256, A0A562SA75)
  5-carboxyamino-1-(5-phospho-D-ribosyl)imidazole + H(+) = 5-amino-1-(5-phospho-D-ribosyl)imidazole-4-carboxylate [RHEA:13193]

Sub-pathway: 5-amino-1-(5-phospho-D-ribosyl)imidazole-4-carboxamide from 5-amino-1-(5-phospho-D-ribosyl)imidazole-4-carboxylate
Step 1 of 2: phosphoribosylaminoimidazolesuccinocarboxamide synthase (EC 6.3.2.6). Genes: purC (LZ24_00953, A0A562S129)
  5-amino-1-(5-phospho-D-ribosyl)imidazole-4-carboxylate + L-aspartate + ATP = (2S)-2-[5-amino-1-(5-phospho-beta-D-ribosyl)imidazole-4-carboxamido]succinate + ADP + phosphate + 2 H(+) [RHEA:22628]
Step 2 of 2: adenylosuccinate lyase (EC 4.3.2.2). Genes: LZ24_02445 (A0A562RHL4)
  N(6)-(1,2-dicarboxyethyl)-AMP = fumarate + AMP [RHEA:16853]
  (2S)-2-[5-amino-1-(5-phospho-beta-D-ribosyl)imidazole-4-carboxamido]succinate = 5-amino-1-(5-phospho-beta-D-ribosyl)imidazole-4-carboxamide + fumarate [RHEA:23920]
